Pyrroloquinoline quinone biosynthesis in Bombella intestini

Class: Cofactor biosynthesis. Proteins placed by automatic annotation (unreviewed entries).

Member: pyrroloquinoline-quinone synthase (EC 1.3.3.11). Genes: pqqC (AL01_07320, A0A1S8GNU1)
  6-(2-amino-2-carboxyethyl)-7,8-dioxo-1,2,3,4,7,8-hexahydroquinoline-2,4-dicarboxylate + 3 O2 = pyrroloquinoline quinone + 2 H2O2 + 2 H2O + H(+) [RHEA:10692]
Member: PqqA peptide cyclase (EC 1.21.98.4). Genes: pqqE (AL01_07330, A0A1S8GNV6)
  [PQQ precursor protein] + S-adenosyl-L-methionine = E-Y cross-linked-[PQQ precursor protein] + 5'-deoxyadenosine + L-methionine + H(+) [RHEA:56836]
Other members. Genes: pqqB (AL01_07315, A0A1S8GNS5), AL01_07325 (A0A1S8GPC9)
